Organism: Manihot esculenta
Source: MapMan bin assignment (MapMan store resource 540)

Genes assigned to this bin (1):
- LOC110604693 (15.4 kDa class V heat shock protein)

MapMan bin: Protein homeostasis > protein quality control > smallHsp holdase chaperone activities > class-C-V protein
Identifier: 19.1.8.5
Parent bin: Protein homeostasis > protein quality control > smallHsp holdase chaperone activities
